# Phosphotransferase system (PTS) - Planococcus shixiaomingii
KEGG pathway pshx02060
Organism: Planococcus shixiaomingii (Prokaryotes > Bacteria > Bacilli > Planococcus)
The steps and any description are KEGG's general ones. This genome's genes are matched to them by orthology.
Only part of this genome's gene assignments is listed here.
Class: Environmental Information Processing > Membrane transport

[Interactions and regulation (reference wiring, genes placed by orthology)]
  pfkB is linked to beta-D-Fructose 1,6-bisphosphate (relation type not given).
  N-Acetyl-D-glucosamine is linked to nagE (relation type not given).
  nagE is linked to N-Acetyl-D-glucosamine 6-phosphate (relation type not given).
  Maltose/D-Glucose is linked to QWY21_11260 [malX] (relation type not given).
  QWY21_11260 [malX] is linked to Maltose 6'-phosphate/D-Glucose 6-phosphate (relation type not given).
  D-Glucose/D-Glucoside is linked to ptsG (relation type not given).
  ptsG is linked to D-Glucose 6-phosphate (relation type not given).
  Sucrose is linked to QWY21_03275 [scrA] (relation type not given).
  QWY21_03275 [scrA] is linked to Sucrose 6-phosphate (relation type not given).
  Arbutin/Salicin is linked to QWY21_03040 [bglF] (relation type not given).
  QWY21_03040 [bglF] is linked to Arbutin 6-phosphate/Salicin 6-phosphate (relation type not given).
  D-Sorbitol is linked to the complex of QWY21_12190 [srlE] + QWY21_12185 [srlB] (relation type not given).
  The complex of QWY21_12190 [srlE] + QWY21_12185 [srlB] is linked to Sorbitol 6-phosphate (relation type not given).
  Galactitol is linked to the complex of QWY21_09820 [gatB] + QWY21_09810 [gatA] (relation type not given).
  The complex of QWY21_09820 [gatB] + QWY21_09810 [gatA] is linked to Galactitol 1-phosphate (relation type not given).
  Mannitol is linked to QWY21_10605 [cmtB]/QWY21_10610 [mtlA]/QWY21_19265 [mtlA] (relation type not given).
  QWY21_10605 [cmtB]/QWY21_10610 [mtlA]/QWY21_19265 [mtlA] is linked to D-Mannitol 1-phosphate (relation type not given).

[Genes]
  pfkB (QWY21_10260): (GenBank) 1-phosphofructokinase [K00882; EC 2.7.1.56]
  QWY21_03040: beta-glucoside-specific PTS transporter subunit IIABC [K02757; EC 2.7.1.-]
  QWY21_10255: fructose-specific PTS transporter subunit EIIC [K02770; EC 2.7.1.202]
  QWY21_09810: PTS sugar transporter subunit IIA [K02773; EC 2.7.1.200]
  QWY21_09820: PTS sugar transporter subunit IIB [K02774; EC 2.7.1.200]
  QWY21_12185: PTS glucitol/sorbitol transporter subunit IIA [K02781; EC 2.7.1.198]
  QWY21_12190: PTS glucitol/sorbitol transporter subunit IIB [K02782; EC 2.7.1.198]
  QWY21_11260: PTS transporter subunit EIIC [K02791; EC 2.7.1.199, 2.7.1.208]
  QWY21_10605: PTS sugar transporter subunit IIA [K02798; EC 2.7.1.197]
  QWY21_10610: PTS mannitol transporter subunit IICB [K02800; EC 2.7.1.197]
  QWY21_19265: PTS mannitol transporter subunit IICBA [K02800; EC 2.7.1.197]
  nagE (QWY21_03300): (GenBank) N-acetylglucosamine-specific PTS transporter subunit IIBC [K02804; EC 2.7.1.193]
  QWY21_03275: PTS transporter subunit EIIC [K02810; EC 2.7.1.211]
  ptsP (QWY21_10275): (GenBank) phosphoenolpyruvate--protein phosphotransferase [K08483; EC 2.7.3.9]
  ptsG (QWY21_19105): (GenBank) glucose-specific PTS transporter subunit IIBC [K20118; EC 2.7.1.199]
